UDP-alpha-D-glucuronate biosynthesis in Streptomyces scabiei 87.22

Class: Nucleotide-sugar biosynthesis. Proteins placed by automatic annotation (unreviewed entries).

Sub-pathway: UDP-alpha-D-glucuronate from UDP-alpha-D-glucose
Step 1 of 1: UDP-glucose 6-dehydrogenase (EC 1.1.1.22). Genes: SCAB_54911 (C9YZG5), SCAB_40291 (C9Z292)
  UDP-alpha-D-glucose + 2 NAD(+) + H2O = UDP-alpha-D-glucuronate + 2 NADH + 3 H(+) [RHEA:23596]
